detoxification of reactive carbonyls in chloroplasts

Organism: Chromochloris zofingiensis
Source: CzofingiensisCyc enzyme list, placed on PMN pathways by enzyme name (computationally predicted pathway/genome database)

Identifier: PWY-6786
Synonyms: detoxification of small reactive electrophile species in chloroplasts
Pathway class: Metabolic Clusters; Detoxification
Linked pathways: (Z)-3-hexanal -> lipid peroxidation; (E)-2-pentenal -> lipid peroxidation; pent-1-en-3-one -> lipid peroxidation; (E)-2-hexenal -> lipd peroxidation; trans-4-hexen-3-one -> lipid peroxidation; but-1-en-3-one -> lipid peroxidation; (Z)-but-2-enal -> lipid peroxidation; acrolein -> lipid peroxidation
Evidence in the reference record: author statement, experimental
References: PMID 21169366, 19616008

Summary (from the reference record of this pathway):
General Background Oxidative stress in plants often occurs in response to biotic and abiotic stresses. The reactive oxygen species that form under oxidative stress can damage numerous biomolecules, including proteins and lipids. The chloroplast, an organelle often subject to oxidative stress, contains a high proportion of linolenic and linoleic acids in its membrane. When these prevalent fatty acids undergo lipid peroxidation, a variety of short-chain carbonyls may be formed. A subset of these, α,β-unsaturated carbonyls, such as acrolein are known to cause damage to cells and tissues. In chloroplasts, this damage can threaten to disrupt to vital process of photosynthesis [PMID 18538576, 19578873, 12694595]. Therefore, several mechnisms for detoxifying these reactive carbonyl compounds are present in chloroplasts [PMID 21169366]. Glutathione-S-transferase (GST)-based modification of toxic compounds is one robust system that is supported by high levels of glutathione in the chloroplast. But, there is evidence that compounds such as acrolein reduce the rate of photosynthesis when glutathione needed for detoxification in not available to allow the function of several Calvin cycle enzymes [PMID 19578873]. The NADPH-dependent set of reactions depicted in this metabolic cluster provide another means for reducing the toxicity of reactive eletrophilic carbonyl compounds in the chloroplast [PMID 21169366, 19616008]. Similar pathways for detoxification are likely to exist in the mitochondria and cytosol, but, they will be carried out by a set of related enzymes present in those compartments [PMID 21169366]. About This Pathway Two different type of enzymatic activities that can be used to minimize the threat posed by reactive carbonyl compounds are shown in this metabolic cluster. AOR acts to reduce the the unsaturated bond on α,β-unsaturated carbonyls, leading to the production of saturated ketones and aldehydes. Although the action of this enzyme is important, it cannot detoxify the whole assortment of reactive carbonyl compounds on its own. First, it does not show strong activity against α,β-unsaturated carbonyls that have more than 5 carbons. Second, the saturated aldehydes produced by AOR can also be dangerous to the plant. Therefore, additional enzymes with over-lapping substrate specificities, namely, a chloroplastic aldo-keto reductase and chloroplastic aldehyde reductase contribute to the protection of this organelle by reducing the carbonyl groups on toxic compounds to yield the corresponding alcohols [PMID 21169366, 19616008].

Reaction steps:
1. acrolein + NADPH + H+ <=> allyl alcohol + NADP+ (EC 1.1.1.54; ALLYL-ALCOHOL-DEHYDROGENASE-RXN)
   enzyme: acrolein aldehyde reductase, encoded by Cz14g10020
2. acrolein + NADPH + H+ => 1-propanal + NADP+ (EC 1.3.1; RXN-12281)
   enzyme: acrolein reductase, encoded by Cz04g16010
3. H+ + methylglyoxal + NADPH => hydroxyacetone + NADP+ (EC 1.1.1.21; RXN0-4281)
   enzyme: methylglyoxal reductase, encoded by Cz14g10020, Cz02g40230
4. (Z)-3-hexanal + NADPH + H+ => (Z)-hex-3-en-ol + NADP+ (EC 1.1.1; RXN-12300)
   no enzyme is linked to this step in the database
5. (E)-2-hexenal + NADPH + H+ => (E)-2-hexenol + NADP+ (EC 1.1.1.2; RXN-12299)
   enzyme: trans-2-hexenal reductase, encoded by Cz14g10020, Cz02g40230
6. (E)-2-pentenal + NADPH + H+ => (E)-2-pentenol + NADP+ (EC 1.1.1; RXN-12297)
   enzyme: trans-2-pentenal reductase, encoded by Cz14g10020, Cz02g40230
7. trans-4-hexen-3-one + NADPH + H+ => hexan-3-one + NADP+ (EC 1.3.1; RXN-12296)
   enzyme: trans-4-hexen-3-one reductase, encoded by Cz04g16010
8. pent-1-en-3-one + NADPH + H+ => 1-pentan-3-one + NADP+ (EC 1.3.1; RXN-12295)
   enzyme: 1-penten-3-one reductase, encoded by Cz04g16010
9. but-1-en-3-one + NADPH + H+ => butan-2-one + NADP+ (EC 1.3.1; RXN-12293)
   enzyme: but-1-en-3-one reductase, encoded by Cz04g16010
10. (Z)-but-2-enal + NADPH + H+ => 1-butanal + NADP+ (EC 1.3.1; RXN-12292)
   enzyme: crotonaldehyde redutase, encoded by Cz04g16010

Genes (3): Cz14g10020, Cz04g16010, Cz02g40230
